TGF-beta signaling pathway - Ornithodoros turicata (relapsing fever tick)
KEGG pathway oti04350
Organism: Ornithodoros turicata (relapsing fever tick) (Eukaryotes > Animals > other Arthropods > Chelicerates)
Projected from a reference pathway through KEGG orthologs, so not all of it need apply to this organism.
Only part of this genome's gene assignments is listed here.
Class: Environmental Information Processing > Signal transduction

Interactions and regulation (reference wiring, genes placed by orthology):
- rl inhibits Mad and Smox.
- babo activates Smox by phosphorylation.
- The complex of SkpA + Roc1a inhibits Smox.
- 135386102 [PPP2R1] activates 135370630 [RPS6KB] by dephosphorylation.

Genes:
- SkpA (135393761): S-phase kinase-associated protein 1 [K03094]
- 135386102: serine/threonine-protein phosphatase 2A regulatory subunit A [K03456]
- Roc1a (135394680): E3 ubiquitin-protein ligase RBX1 [K03868; EC 2.3.2.32]
- rl (135370999): mitogen-activated protein kinase 1/3 [K04371; EC 2.7.11.24]
- 135399119: Rho-associated protein kinase 1 [K04514; EC 2.7.11.39]
- sog (135371013): chordin [K04657]
- babo (135377504): TGF-beta receptor type-1 [K04674; EC 2.7.11.30]
- Mad (135394705): mothers against decapentaplegic homolog 1 [K04676]
- 135370630: ribosomal protein S6 kinase beta [K04688; EC 2.7.11.1]
- HDAC1 (135398932): histone deacetylase 1/2 [K06067; EC 3.5.1.98]
- Sin3A (135385752): paired amphipathic helix protein Sin3a [K11644]
- Smox (135385919): mothers against decapentaplegic homolog 3 [K23605]
